DTTP biosynthesis in Mangrovihabitans endophyticus

Class: Pyrimidine metabolism. Proteins placed by automatic annotation (unreviewed entries).

Member: thymidylate synthase (EC 2.1.1.45). Genes: thyA (GCM10012284_25430, A0A8J3FP71)
  dUMP + (6R)-5,10-methylene-5,6,7,8-tetrahydrofolate = 7,8-dihydrofolate + dTMP [RHEA:12104]
